Pathway: Arginine biosynthesis - Lactococcus sp. NH2-7C
KEGG pathway lacn00220
Organism: Lactococcus sp. NH2-7C (Prokaryotes > Bacteria > Bacilli > Lactococcus)
Genes are placed on KEGG's reference pathway by orthology. The organism may not use every step.
Only part of this genome's gene assignments is listed here.
Class: Metabolism > Amino acid metabolism

## Ornithine-ammonia cycle (module M00978, partly present)
(1) Ammonia => L-Glutamine. ATP + L-Glutamate + Ammonia <=> ADP + Orthophosphate + L-Glutamine (R00253, EC 6.3.1.2). Catalysed by glutamine synthetase: glnA (QJV49_06930).
(2) L-Glutamine => Carbamoyl phosphate. 2 ATP + L-Glutamine + HCO3- + H2O <=> 2 ADP + Orthophosphate + L-Glutamate + Carbamoyl phosphate (R00575, EC 6.3.5.5). Catalysed by carbamoyl-phosphate synthase large subunit: carB (QJV49_01670).
(3) Carbamoyl phosphate => L-Citrulline. Carbamoyl phosphate + L-Ornithine <=> Orthophosphate + L-Citrulline (R01398, EC 2.1.3.3). Catalysed by ornithine carbamoyltransferase: argF (QJV49_06035), argF (QJV49_11695).
(4) L-Citrulline => N-(L-Arginino)succinate. Reaction R01954.
(5) N-(L-Arginino)succinate => L-Arginine. N-(L-Arginino)succinate <=> Fumarate + L-Arginine (R01086, EC 4.3.2.1). Catalysed by argininosuccinate lyase: argH (QJV49_07980).
(6) L-Arginine => CO2 + Ammonia. Reaction R13308.

## Further reactions
* N-Acetyl-L-glutamate => N-Acetyl-L-glutamate 5-phosphate. ATP + N-Acetyl-L-glutamate <=> ADP + N-Acetyl-L-glutamate 5-phosphate (R02649, EC 2.7.2.8). Catalysed by acetylglutamate kinase: argB (QJV49_11690).
* N-Acetyl-L-glutamate 5-phosphate => N-Acetyl-L-glutamate 5-semialdehyde. N-Acetyl-L-glutamate 5-semialdehyde + Orthophosphate + NADP+ <=> N-Acetyl-L-glutamate 5-phosphate + NADPH + H+ (R03443, EC 1.2.1.38). Catalysed by N-acetyl-gamma-glutamyl-phosphate reductase: argC (QJV49_11675).
* L-Arginine <=> L-Citrulline. L-Arginine + H2O <=> L-Citrulline + Ammonia (R00552, EC 3.5.3.6). Catalysed by arginine deiminase: arcA (QJV49_06040).
* L-Glutamine => Ammonia. L-Glutamine + H2O <=> L-Glutamate + Ammonia (R00256, EC 3.5.1.2, 6.3.5.5). Catalysed by carbamoyl-phosphate synthase large subunit: carB; phosphoribosylformylglycinamidine synthase subunit PurQ / glutaminase: purQ (QJV49_02590).

## Modules complete in this genome
* Ornithine biosynthesis, glutamate => ornithine (M00028)
